Pathway: Glycerolipid metabolism - Streptomyces albidoflavus
KEGG pathway salb00561
Organism: Streptomyces albidoflavus (Prokaryotes > Bacteria > Actinomycetota > Streptomyces)
Projected from a reference pathway through KEGG orthologs, so not all of it need apply to this organism.
Class: Metabolism > Lipid metabolism

Reactions
- 1-Acyl-sn-glycerol 3-phosphate => Phosphatidate. Phosphatidate + CoA <=> 1-Acyl-sn-glycerol 3-phosphate + Acyl-CoA (R02241, EC 2.3.1.51). Catalysed by 1-acyl-sn-glycerol-3-phosphate acyltransferase: XNR_1309, XNR_4758, XNR_5063, XNR_5281, XNR_5575.
- sn-Glycerol 3-phosphate => Glycerol. sn-Glycerol 3-phosphate + H2O <=> Glycerol + Orthophosphate (R00841, EC 3.1.3.21). Catalysed by glycerol-1-phosphatase: XNR_5036.
- Glycerol => sn-Glycerol 3-phosphate. ATP + Glycerol <=> ADP + sn-Glycerol 3-phosphate (R00847, EC 2.7.1.30). Catalysed by glycerol kinase: XNR_5754, XNR_5168.
- 1,2-Diacyl-sn-glycerol => Phosphatidate. ATP + 1,2-Diacyl-sn-glycerol <=> ADP + Phosphatidate (R02240, EC 2.7.1.107). Catalysed by diacylglycerol kinase (ATP): XNR_5196.
- Glycerone => Glycerone phosphate. Phosphoenolpyruvate + Glycerone <=> Pyruvate + Glycerone phosphate (R01012, EC 2.7.1.121). Catalysed by phosphoenolpyruvate---glycerone phosphotransferase subunit DhaK: XNR_4678; phosphoenolpyruvate---glycerone phosphotransferase subunit DhaL: XNR_4679.
- D-Glyceraldehyde <=> D-Glycerate. D-Glyceraldehyde + NAD+ + H2O <=> D-Glycerate + NADH + H+ (R01752, EC 1.2.1.3). Catalysed by aldehyde dehydrogenase (NAD+): XNR_4007, XNR_3418.
- D-Glycerate => 2-Phospho-D-glycerate. D-Glycerate + ATP <=> 2-Phospho-D-glycerate + ADP (R08572, EC 2.7.1.165). Catalysed by glycerate 2-kinase: XNR_0463, XNR_4735.
- Glycerol <=> D-Glyceraldehyde. Glycerol + NADP+ <=> D-Glyceraldehyde + NADPH + H+ (R01041, EC 1.1.1.2). Catalysed by alcohol dehydrogenase (NADP+): XNR_4034.
